One subsystem of Path2Models BMID000000140883, a genome-scale metabolic model of Methanopyrus kandleri (strain AV19 / DSM 6324 / JCM 9639 / NBRC 100938): 41 reactions and 82 genes.
The model assigns no subsystems; reactions are grouped by the KEGG pathway of their KEGG reaction, so a group may be only a fragment of its pathway. Arrows are two-way because the pipeline did not curate directions.

- D-fructofuranose 1,6-bisphosphate(4-) <-> D-glyceraldehyde 3-phosphate + glycerone phosphate in the intracellular. D-fructose-1,6-bisphosphate D-glyceraldehyde-3-phosphate-lyase (glycerone-phosphate-forming) (EC 4.1.2.13), encoded by fbp [MK0954] or MK_RS07535 [MK1409]. KEGG R01068, R01070.
- H2O + D-fructofuranose 1,6-bisphosphate(4-) <-> beta-D-fructofuranose 6-phosphate(2-) + phosphate in the intracellular. D-Fructose-1,6-bisphosphate 1-phosphohydrolase (EC 3.1.3.11), encoded by fbp [MK0954]. KEGG R00762, R04780.
- beta-D-fructofuranose 6-phosphate(2-) <-> D-arabino-hex-3-ulose 6-phosphate(2-) in the intracellular. D-arabino-hex-3-ulose-6-phosphate isomerase (EC 5.3.1.27), encoded by MK_RS08870 [MK1663]. KEGG R05339, R09780.
- D-ribulose 5-phosphate(2-) + formaldehyde <-> D-arabino-hex-3-ulose 6-phosphate(2-) in the intracellular. D-arabino-hex-3-ulose-6-phosphate formaldehyde-lyase (D-ribulose-5-phosphate-forming) (EC 4.1.2.-, 4.1.2.43), encoded by MK_RS00815 [MK0153] or MK_RS07745 [MK1449]. KEGG R05338.
- H(+) + D-fructofuranose 1,6-bisphosphate(4-) + ADP <-> ATP + beta-D-fructofuranose 6-phosphate(2-) in the intracellular. ATP:D-fructose-6-phosphate 1-phosphotransferase (EC 2.7.1.11), encoded by fbp [MK0954]. KEGG R00756, R04779.
- H2O + O-phospho-L-serine <-> L-serine + phosphate in the intracellular. O-phospho-L-serine phosphohydrolase (EC 3.1.3.2, 3.1.3.26, 3.1.3.3, 3.1.3.8), encoded by serB [MK0121]. KEGG R00582.
- (6R)-5,10-methylenetetrahydrofolate + H2O + glycine <-> L-serine + (6S)-5,6,7,8-tetrahydrofolate in the intracellular. 5,10-Methylenetetrahydrofolate:glycine hydroxymethyltransferase (EC 2.1.2.1), encoded by glyA [MK0122]. KEGG R00945.
- H2O + glycine + 5,10-methylenetetrahydromethanopterin(3-) <-> L-serine + 5,6,7,8-tetrahydromethanopterin(3-) in the intracellular. 5,10-methylenetetrahydromethanopterin:glycine hydroxymethyltransferase (EC 2.1.2.-, 2.1.2.1), encoded by glyA [MK0122]. KEGG R09099.
- H2O + 5,10-methylenetetrahydromethanopterin(3-) <-> formaldehyde + 5,6,7,8-tetrahydromethanopterin(3-) in the intracellular. R08058 (EC 4.3.-.-), encoded by fae [MK1275]. KEGG R08058.
- H(+) + N-formylmethanofuran(5-) + 5,6,7,8-tetrahydromethanopterin(3-) <-> methanofuranate(4-) + N(5)-formyl-5,6,7,8-tetrahydromethanopterin(3-) in the intracellular. Formylmethanofuran:5,6,7,8-tetrahydromethanopterin 5-formyltransferase (EC 2.3.1.101), encoded by fhcD [MK0116] or MK_RS04335 [MK0816]. KEGG R03390.
- N-formylmethanofuran(5-) + H2O <-> methanofuranate(4-) + formate in the intracellular. R08060 (EC 1.2.99.5), encoded by MK_RS01355 [MK0259] or MK_RS01610 [MK0307] or MK_RS01740 [MK0323] or MK_RS08145 [MK1525] or fwdD [MK1526] or MK_RS08155 [MK1527] or MK_RS08165 [MK1529] or MK_RS08170 [MK1530]. KEGG R08060.
- 4 H(+) + methanofuranate(4-) + CO(2) + AH2 <-> N-formylmethanofuran(5-) + H2O + an oxidized electron acceptor in the intracellular. Formylmethanofuran:(acceptor) oxidoreductase (EC 1.2.99.5), encoded by MK_RS01355 [MK0259] or MK_RS01610 [MK0307] or MK_RS01740 [MK0323] or MK_RS08145 [MK1525] or fwdD [MK1526] or MK_RS08155 [MK1527] or MK_RS08165 [MK1529] or MK_RS08170 [MK1530]. KEGG R03015.
- formate + NAD(+) <-> NADH(2-) + CO(2) in the intracellular. Formate:NAD+ oxidoreductase (EC 1.2.1.2), encoded by fdhF [MK0321] or MK_RS01730 [MK0322]. KEGG R00519.
- H(+) + CO(2) + reduced ferredoxin + acetyl-CoA(4-) <-> CoA + oxidized ferredoxin + pyruvate in the intracellular. pyruvate:ferredoxin 2-oxidoreductase (CoA-acetylating) (EC 1.2.7.-, 1.2.7.1), encoded by MK_RS00445 [MK0080] or porD [MK0081] or porA [MK0082] or porB [MK0083] or MK_RS04500 [MK0849]. KEGG R01196.
- CO(2) + reduced ferredoxin <-> oxidized ferredoxin + H2O + carbon monoxide(1+) in the intracellular. carbon-monoxide,water:ferredoxin oxidoreductase (EC 1.2.7.4), encoded by cooS [MK0536] or cdhA [MK0717] or MK_RS03830 [MK0718] or MK_RS03835 [MK0719]. KEGG R07157.
- H(+) + acetyl-CoA(4-) + 5,6,7,8-tetrahydromethanopterin(3-) <-> CoA + 5-methyl-5,6,7,8-tetrahydromethanopterin + carbon monoxide(1+) in the intracellular. carbon monoxide dehydrogenase/acetyl-CoA synthase (CODH/ACS) (EC 1.2.7.4, 1.2.99.2, 2.1.1.245, 2.3.1.-, 2.3.1.169), encoded by cdhC [MK0720] or cdhD [MK0722] or acsC [MK0723] or cooS [MK0536] or cdhA [MK0717] or MK_RS03830 [MK0718] or MK_RS03835 [MK0719]. KEGG R09096.
- H(+) + reduced coenzyme F420 + 5,10-methylenetetrahydromethanopterin(3-) <-> H(+) + 5-methyl-5,6,7,8-tetrahydromethanopterin + coenzyme gamma-F420-2(4-) in the intracellular. 5,10-Methylenetetrahydromethanopterin:coenzyme-F420 oxidoreductase (EC 1.5.99.11), encoded by mer [MK0524]. KEGG R04464.
- 5,6,7,8-tetrahydromethanopterin(3-) + methyl-CoM(1-) <-> 5-methyl-5,6,7,8-tetrahydromethanopterin + coenzyme M in the intracellular. 5-Methyl-5,6,7,8-tetrahydromethanopterin:2-mercaptoethanesulfonate 2-methyltransferas (EC 2.1.1.86), encoded by mtrE [MK0656] or mtrD [MK0657] or mtrC [MK0658] or MK_RS03520 [MK0659] or mtrA [MK0660] or mtrG [MK0661] or mtrH [MK0662] or mtrF [MK1485]. KEGG R04347.
- methanophenazine + coenzyme M + Coenzyme B <-> CoM-S-S-CoB(4-) + dihydromethanophenazine in the intracellular. Coenzyme B:coenzyme M:methanophenazine oxidoreductase (EC 1.8.98.1), encoded by MK_RS01305 [MK0249] or MK_RS01385 [MK0265] or hdrB [MK0572] or hdrC [MK0573]. KEGG R04540.
- methyl-CoM(1-) + Coenzyme B <-> CoM-S-S-CoB(4-) + methane in the intracellular. 2-(Methylthio)ethanesulfonate:N-(7-thioheptanoyl)-3-O-phosphothreonine S-(2-sulfoethyl)thiotransferase (EC 2.8.4.1), encoded by mcrB [MK0651] or mcrD [MK0652] or mcrC [MK0653] or mcrG [MK0654] or mcrA [MK0655] or MK_RS06350 [MK1189] or atwA [MK1433]. KEGG R04541.
- H(+) + reduced coenzyme F420 + 5,10-(methanylylidene)tetrahydromethanopterin(2-) <-> 2 H(+) + coenzyme gamma-F420-2(4-) + 5,10-methylenetetrahydromethanopterin(3-) in the intracellular. 5,10-Methylenetetrahydromethanopterin:coenzyme-F420 oxidoreductase (EC 1.12.98.2, 1.5.99.9), encoded by MK_RS00060 [MK0011] or MK_RS05935 [MK1122] or MK_RS07305 [MK1365] or hmd [MK0013]. KEGG R04456.
- NADPH + 5,10-(methanylylidene)tetrahydromethanopterin(2-) <-> NADP(+) + 5,10-methylenetetrahydromethanopterin(3-) in the intracellular. R08059 (EC 1.5.1.-), encoded by MK_RS00060 [MK0011] or hmd [MK0013] or MK_RS05935 [MK1122] or MK_RS07305 [MK1365]. KEGG R08059.
- formate + NADP(+) <-> CO(2) + NADPH in the intracellular. formate:NADP+ oxidoreductase (EC 1.2.1.2, 1.2.1.43), encoded by fdhF [MK0321] or MK_RS01730 [MK0322]. KEGG R00134.
- H(+) + oxaloacetate + phosphate <-> CO(2) + H2O + phosphoenolpyruvate in the intracellular. phosphate:oxaloacetate carboxy-lyase (adding phosphate;phosphoenolpyruvate-forming) (EC 4.1.1.31), encoded by ppcA [MK0190]. KEGG R00345.
- H(+) + 3-sulfonatopyruvate(2-) <-> CO(2) + sulfoacetaldehyde in the intracellular. sulfopyruvate carboxy-lyase (EC 4.1.1.79), encoded by comE [MK0393] or comD [MK0395]. KEGG R05774.
- H2O + phosphoenolpyruvate <-> 2-phospho-D-glycerate in the intracellular. 2-phospho-D-glycerate hydro-lyase (phosphoenolpyruvate-forming) (EC 4.2.1.11), encoded by eno [MK1647]. KEGG R00658.
- 3-phospho-D-glycerate <-> 2-phospho-D-glycerate in the intracellular. 2-Phospho-D-glycerate 2,3-phosphomutase (EC 5.4.2.1, 5.4.2.4), encoded by MK_RS06370 [MK1193]. KEGG R01518.
- H2O + pyruvate + ATP <-> 2 H(+) + AMP + phosphoenolpyruvate + phosphate in the intracellular. ATP:pyruvate,water phosphotransferase (EC 2.7.9.2), encoded by ppsA [MK0252]. KEGG R00199.
- (2R)-2-O-phosphonato-3-sulfonatolactate(4-) <-> phosphoenolpyruvate + HSO(3)(-) in the intracellular. (2R)-O-phospho-3-sulfolactate sulfo-lyase (EC 4.4.1.19), encoded by comA [MK0394]. KEGG R07476.
- H(+) + reduced coenzyme F420 <-> H(+) + coenzyme gamma-F420-2(4-) + H2 in the intracellular. Hydrogen:Coenzyme F420 oxidoreductase (EC 1.12.98.1), encoded by MK_RS02860 [MK0538] or MK_RS02865 [MK0539] or MK_RS04250 [MK0799] or frhB [MK0929] or frhG [MK0930] or frhA [MK0931] or frhD [MK1624]. KEGG R03025.
- H(+) + coenzyme F420-1(3-) + GTP + L-glutamate <-> H(+) + GDP(2-) + coenzyme gamma-F420-2(4-) + phosphate in the intracellular. L-glutamate:coenzyme F420-1 ligase (GDP-forming) (EC 6.3.2.34), encoded by cofE [MK0971]. KEGG R09400.
- H(+) + F420-0(2-) + GTP + L-glutamate <-> H(+) + coenzyme F420-1(3-) + GDP(2-) + phosphate in the intracellular. L-glutamate:coenzyme F420-0 ligase (GDP-forming) (EC 6.3.2.31), encoded by cofE [MK0971]. KEGG R09399.
- H(+) + NADH(2-) + oxaloacetate <-> NAD(+) + (S)-malate in the intracellular. (S)-malate:NAD+ oxidoreductase (EC 1.1.1.299, 1.1.1.37, 1.1.1.38), encoded by MK_RS05660 [MK1069]. KEGG R00342.
- H(+) + NADH(2-) + 3-phospho-hydroxypyruvate <-> 3-phospho-D-glycerate + NAD(+) in the intracellular. 3-Phospho-D-glycerate:NAD+ 2-oxidoreductase (EC 1.1.1.95), encoded by serA [MK0297] or MK_RS09235 [MK0319] or MK_RS01715 [MK0320]. KEGG R01513.
- H(+) + NADH(2-) + 3-sulfonatopyruvate(2-) <-> (R)-3-sulfolactate + NAD(+) in the intracellular. (R)-2-hydroxyacid:NAD+ oxidoreductase (EC 1.1.1.-, 1.1.1.272, 1.1.1.337), encoded by MK_RS02105 [MK0392]. KEGG R07136.
- (2R)-2-O-phosphonato-3-sulfonatolactate(4-) + H2O <-> (R)-3-sulfolactate + phosphate in the intracellular. (R)-2-phospho-3-sulfolactate phosphohydrolase (EC 3.1.3.71), encoded by MK_RS00740 [MK0138]. KEGG R05789.
- H2O + 5,10-(methanylylidene)tetrahydromethanopterin(2-) <-> H(+) + N(5)-formyl-5,6,7,8-tetrahydromethanopterin(3-) in the intracellular. 5,10-Methenyltetrahydromethanopterin 10-hydrolase (decyclizing) (EC 3.5.4.27), encoded by mch [MK0625]. KEGG R03464.
- L-serine + glyoxylate <-> glycine + 3-hydroxypyruvate in the intracellular. L-Serine:glyoxylate aminotransferase (EC 2.6.1.45), encoded by glyA [MK0122]. KEGG R00588.
- H(+) + GMP(3-) + F420-0(2-) <-> 7,8-didemethyl-8-hydroxy-5-deazariboflavin + L-lactyl-2-diphospho-5'-guanosine in the intracellular. (2S)-lactyl-2-diphospho-5'-guanosine:7,8-didemethyl-8-hydroxy-5-deazariboflavin lactylphosphotransferase (EC 2.7.8.28), encoded by cofD [MK1489]. KEGG R09398.
- 3 H(+) + NH4(+) + 7,8-didemethyl-8-hydroxy-5-deazariboflavin + oxalate(2-) + 2 5'-deoxyadenosine + 2 L-methionine zwitterion <-> H(+) + 3-(4-hydroxyphenyl)pyruvate + 2 S-adenosyl-L-methionine + H2O + 5-amino-6-(D-ribitylamino)uracil in the intracellular. 4-hydroxyphenylpyruvate:5-amino-6-(D-ribitylamino)uracil 4-hydroxybenzyltransferase (EC 2.5.1.77), encoded by cofH [MK0897] or cofG [MK0898]. KEGG R09396.
- H(+) + (2S)-2-phospholactate + GTP <-> diphosphate(3-) + L-lactyl-2-diphospho-5'-guanosine in the intracellular. GTP:2-phospho-L-lactate guanylyltransferase (EC 2.7.7.68), encoded by cofC [MK0587]. KEGG R09397.

Genes: fbp, MK_RS07535, eno, MK_RS06370, MK_RS00445, porD, porA, porB, MK_RS04500, MK_RS05660, MK_RS00815, MK_RS07745, MK_RS08870, serA, MK_RS09235, MK_RS01715, serB, glyA, MK_RS02105, ppcA, ppsA, fdhF, MK_RS01730, cooS, cdhA, MK_RS03830, MK_RS03835, fae, MK_RS00060, MK_RS05935, MK_RS07305, hmd, mch, fhcD, MK_RS04335, MK_RS01355, MK_RS01610, MK_RS01740, MK_RS08145, fwdD, MK_RS08155, MK_RS08165, MK_RS08170, mer, MK_RS02860, MK_RS02865, MK_RS04250, frhB, frhG, frhA, frhD, cdhC, cdhD, acsC, mcrB, mcrD, mcrC, mcrG, mcrA, MK_RS06350, atwA, mtrE, mtrD, mtrC, MK_RS03520, mtrA, mtrG, mtrH, mtrF, MK_RS01305, MK_RS01385, hdrB, hdrC, comA, MK_RS00740, comE, comD, cofH, cofG, cofD, cofC, cofE

Subsystem: Methane metabolism